D-ribose degradation in Paenibacillus whitsoniae

Class: Carbohydrate metabolism. Proteins placed by automatic annotation (unreviewed entries).

Sub-pathway: D-ribose 5-phosphate from beta-D-ribopyranose
Step 2 of 2: ribokinase (EC 2.7.1.15). Genes: rbsK (EJQ19_26560, A0A3S0C5S4)
  D-ribose + ATP = D-ribose 5-phosphate + ADP + H(+) [RHEA:13697]
